A KEGG organism pathway
Organism: Rhizosphaericola mali (Prokaryotes > Bacteria > Bacteroidota > Rhizosphaericola)
Derived from the reference map by orthology, which does not show that the pathway is active here.

Reaction sequence 1
(1) beta-D-Glucose 6-phosphate => D-Glucono-1,5-lactone 6-phosphate. beta-D-Glucose 6-phosphate + NADP+ <=> D-Glucono-1,5-lactone 6-phosphate + NADPH + H+ (R02736, EC 1.1.1.363, 1.1.1.49). Catalysed by glucose-6-phosphate 1-dehydrogenase: zwf (E0W69_017745). Alternatively: beta-D-Glucose 6-phosphate + NAD+ <=> D-Glucono-1,5-lactone 6-phosphate + NADH + H+ (R10907, EC 1.1.1.363). Catalysed by glucose-6-phosphate 1-dehydrogenase: zwf.
(2) D-Glucono-1,5-lactone 6-phosphate => 6-Phospho-D-gluconate. D-Glucono-1,5-lactone 6-phosphate + H2O <=> 6-Phospho-D-gluconate (R02035, EC 3.1.1.31). Catalysed by 6-phosphogluconolactonase: pgl (E0W69_017750); 6-phosphogluconolactonase: E0W69_014345.
(3) 6-Phospho-D-gluconate => D-Ribulose 5-phosphate. 6-Phospho-D-gluconate + NADP+ <=> D-Ribulose 5-phosphate + CO2 + NADPH + H+ (R01528, EC 1.1.1.44). Catalysed by 6-phosphogluconate dehydrogenase: gndA (E0W69_017740). Alternatively: 6-Phospho-D-gluconate + NAD+ <=> D-Ribulose 5-phosphate + CO2 + NADH + H+ (R10221, EC 1.1.1.343). Catalysed by 6-phosphogluconate dehydrogenase: gndA.
(4) D-Ribulose 5-phosphate <=> D-Xylulose 5-phosphate (R01529, EC 5.1.3.1). Catalysed by ribulose-phosphate 3-epimerase: E0W69_012420.
(5) From the product of step 3: D-Ribulose 5-phosphate <=> D-Ribose 5-phosphate. D-Ribose 5-phosphate <=> D-Ribulose 5-phosphate (R01056, EC 5.3.1.6). Catalysed by ribose 5-phosphate isomerase A: rpiA (E0W69_015835).
(6) D-Ribose 5-phosphate + D-Xylulose 5-phosphate <=> Sedoheptulose 7-phosphate + D-Glyceraldehyde 3-phosphate. Sedoheptulose 7-phosphate + D-Glyceraldehyde 3-phosphate <=> D-Ribose 5-phosphate + D-Xylulose 5-phosphate (R01641, EC 2.2.1.1). Catalysed by transketolase: E0W69_016395, E0W69_001750.
(7) Sedoheptulose 7-phosphate + D-Glyceraldehyde 3-phosphate <=> D-Erythrose 4-phosphate + D-Fructose 6-phosphate (R08575, EC 2.2.1.2). Catalysed by transaldolase: fsa (E0W69_012195).
(8) D-Erythrose 4-phosphate + D-Xylulose 5-phosphate <=> D-Fructose 6-phosphate + D-Glyceraldehyde 3-phosphate. D-Fructose 6-phosphate + D-Glyceraldehyde 3-phosphate <=> D-Erythrose 4-phosphate + D-Xylulose 5-phosphate (R01067, EC 2.2.1.1). Catalysed by transketolase: E0W69_016395, E0W69_001750.
(9) D-Fructose 6-phosphate <=> alpha-D-Glucose 6-phosphate. alpha-D-Glucose 6-phosphate <=> D-Fructose 6-phosphate (R13199, EC 5.3.1.9). Catalysed by glucose-6-phosphate isomerase: E0W69_013870.
(10) alpha-D-Glucose 6-phosphate <=> beta-D-Glucose 6-phosphate (R02739, EC 5.3.1.9). Catalysed by glucose-6-phosphate isomerase: E0W69_013870.

Reaction sequence 2
(1) D-Ribulose 5-phosphate + Formaldehyde <=> D-arabino-Hex-3-ulose 6-phosphate (R05338, EC 4.1.2.43). Catalysed by 3-hexulose-6-phosphate synthase: E0W69_006905.
(2) D-arabino-Hex-3-ulose 6-phosphate <=> D-Fructose 6-phosphate (R05339, EC 5.3.1.27). Catalysed by 6-phospho-3-hexuloisomerase: hxlB (E0W69_006910).
(3) D-Fructose 6-phosphate => D-Fructose 1,6-bisphosphate. ATP + D-Fructose 6-phosphate <=> ADP + D-Fructose 1,6-bisphosphate (R00756, EC 2.7.1.11). Catalysed by 6-phosphofructokinase 1: pfkA (E0W69_011635).
(4) D-Fructose 1,6-bisphosphate <=> D-Glyceraldehyde 3-phosphate. D-Fructose 1,6-bisphosphate <=> Glycerone phosphate + D-Glyceraldehyde 3-phosphate (R01068, EC 4.1.2.13). Catalysed by fructose-bisphosphate aldolase, class II: fbaA (E0W69_005725); fructose-bisphosphate aldolase, class I: E0W69_018355.

Further reactions
- 2-Dehydro-3-deoxy-6-phospho-D-gluconate <=> D-Glyceraldehyde 3-phosphate + Pyruvate (R05605, EC 4.1.2.14). Catalysed by 2-dehydro-3-deoxyphosphogluconate aldolase / (4S)-4-hydroxy-2-oxoglutarate aldolase: E0W69_007210, E0W69_009155.
- D-Ribose 5-phosphate <=> 5-Phospho-alpha-D-ribose 1-diphosphate. ATP + D-Ribose 5-phosphate <=> AMP + 5-Phospho-alpha-D-ribose 1-diphosphate (R01049, EC 2.7.6.1). Catalysed by ribose-phosphate pyrophosphokinase: E0W69_019275, E0W69_014035.
- 2-Dehydro-3-deoxy-D-gluconate => 2-Dehydro-3-deoxy-6-phospho-D-gluconate. ATP + 2-Dehydro-3-deoxy-D-gluconate <=> ADP + 2-Dehydro-3-deoxy-6-phospho-D-gluconate (R01541, EC 2.7.1.45). Catalysed by 2-dehydro-3-deoxygluconokinase: E0W69_009150.
- D-Xylulose 5-phosphate => D-Glyceraldehyde 3-phosphate. D-Xylulose 5-phosphate + Orthophosphate <=> Acetyl phosphate + D-Glyceraldehyde 3-phosphate + H2O (R01621, EC 4.1.2.9). Catalysed by xylulose-5-phosphate/fructose-6-phosphate phosphoketolase: E0W69_002615, E0W69_004875.
- D-Fructose 1,6-bisphosphate => D-Fructose 6-phosphate. D-Fructose 1,6-bisphosphate + H2O <=> D-Fructose 6-phosphate + Orthophosphate (R00762, EC 3.1.3.11). Catalysed by fructose-1,6-bisphosphatase I: E0W69_018045.
- alpha-D-Glucose 6-phosphate <=> beta-D-Fructose 6-phosphate (R02740, EC 5.3.1.9). Catalysed by glucose-6-phosphate isomerase: E0W69_013870.
- D-Gluconic acid => 6-Phospho-D-gluconate. ATP + D-Gluconic acid <=> ADP + 6-Phospho-D-gluconate (R01737, EC 2.7.1.12). Catalysed by gluconokinase: E0W69_018610.
- alpha-D-Ribose 1-phosphate <=> D-Ribose 5-phosphate (R01057, EC 5.4.2.2). Catalysed by phosphoglucomutase: E0W69_019745.
- 2-Deoxy-D-ribose 5-phosphate <=> D-Glyceraldehyde 3-phosphate. 2-Deoxy-D-ribose 5-phosphate <=> D-Glyceraldehyde 3-phosphate + Acetaldehyde (R01066, EC 4.1.2.4). Catalysed by deoxyribose-phosphate aldolase: deoC (E0W69_011540).

This pathway is Pentose phosphate pathway - Rhizosphaericola mali.
KEGG pathway arac00030
Class: Metabolism > Carbohydrate metabolism

The pentose phosphate pathway is a process of glucose turnover that produces NADPH as reducing equivalents and pentoses as essential parts of nucleotides. There are two different phases in the pathway. One is irreversible oxidative phase in which glucose-6P is converted to ribulose-5P by oxidative decarboxylation, and NADPH is generated. The other is reversible non-oxidative phase in which phosphorylated sugars are interconverted to generate xylulose-5P, ribulose-5P, and ribose-5P. Phosphoribosyl pyrophosphate (PRPP) formed from ribose-5P is an activated compound used in the biosynthesis of histidine and purine/pyrimidine nucleotides. This pathway map also shows the Entner-Doudoroff pathway where 6-P-gluconate is dehydrated and then cleaved into pyruvate and glyceraldehyde-3P.

Modules complete in this genome
- Formaldehyde assimilation, ribulose monophosphate pathway (M00345)
- Pentose phosphate pathway (Pentose phosphate cycle) (M00004)
- PRPP biosynthesis, ribose-5P => PRPP (M00005)
- Pentose phosphate pathway, oxidative phase, glucose-6P => ribulose-5P (M00006)
- Pentose phosphate pathway, non-oxidative phase, fructose-6P => ribose-5P (M00007)
- Galacturonate degradation, bacteria, galacturonate => pyruvate + glyceraldehyde-3P (M00631)
- Pentose phosphate pathway, archaea, fructose-6P => ribose-5P (M00580)
